Glutamate metabolism in Alteromonas stellipolaris LMG 21861
Subsystem of EMBL GEMs Alteromonas stellipolaris LMG 21861, a genome-scale metabolic model of Alteromonas stellipolaris LMG 21861. It holds 5 reactions and 7 genes.
The model file names no subsystems; reactions are grouped by the subsystem or pathway that their identifiers have in BiGG, VMH, KEGG or MetaCyc, so a group may be only a fragment of its pathway.

1. Glutaminase (GLUNpp), EC 6.3.5.5
   L-Glutamine + H2O => L-Glutamate + Ammonium  (periplasm)
   Genes: ansA

2. Glutamine synthetase (GLNS), EC 6.3.1.2
   ATP + L-Glutamate + Ammonium => ADP + L-Glutamine + H+ + Phosphate  (cytosol)
   Genes: glnA

3. Glutaminase (GLUN), EC 6.3.5.5
   L-Glutamine + H2O => L-Glutamate + Ammonium  (cytosol)
   Genes: glsB or WP_057791756.1

4. Glutamate dehydrogenase  NAD (GLUDxi), EC 1.4.1.4
   L-Glutamate + H2O + NAD+ => 2-Oxoglutarate + H+ + NADH + Ammonium  (cytosol)
   Genes: WP_057791795.1

5. Glutamate synthase (NADPH) (GLUSy), EC 1.4.1.13
   2-Oxoglutarate + L-Glutamine + H+ + NADPH => 2 L-Glutamate + NADP+  (cytosol)
   Genes: WP_057789763.1 and WP_057789764.1

Genes: glnA, WP_057791795.1, glsB, WP_057791756.1, ansA, WP_057789763.1, WP_057789764.1